One subsystem of EMBL GEMs Corynebacterium phocae M408 89 1, a genome-scale metabolic model of Corynebacterium phocae M408 89 1: 6 reactions and 2 genes.
The model file names no subsystems; reactions are grouped by the subsystem or pathway that their identifiers have in BiGG, VMH, KEGG or MetaCyc, so a group may be only a fragment of its pathway.

- H2O + NAD+ + Propanal => 2 H+ + NADH + Propionate (n-C3:0) in the cytosol. Aldehyde dehydrogenase  propanal  NAD, encoded by WP_075736186.1.
- H2O + NAD+ + Aminoacetaldehyde => Glycine + H+ + NADH in the cytosol. Aldehyde dehydrogenase  aminoacetaldehyde  NAD, encoded by WP_075736186.1.
- H2O + NAD+ + Hexanal => 2 H+ + Hexanoate (n-C6:0) + NADH in the cytosol. Aldehyde dehydrogenase  hexanal  NAD (EC 1.2.1.3, 1.2.1.36, 1.2.1.48), encoded by WP_075736186.1.
- L-Arabinose + H+ + NADPH <=> NADP+ + L Arabinitol in the cytosol. Arabinose reductase (EC 1.1.1.2, 1.1.1.21), encoded by WP_075735141.1.
- H2O + Formamide => Formate + Ammonium in the cytosol. FORAMD (EC 3.5.1.49), no gene assigned.
- ATP + 2-Inosose => ADP + Dihydroxyacetone phosphate + 2 H+ + Malonate semialdehyde in the cytosol. Inositol catabolic reactions  lumped, no gene assigned.

Genes: WP_075736186.1, WP_075735141.1

Subsystem: Carbohydrates and related molecules